A KEGG organism pathway
Organism: Phytobacter ursingii (Prokaryotes > Bacteria > Enterobacteria > Phytobacter)
Derived from the reference map by orthology, which does not show that the pathway is active here.

Reaction sequence 1
Step 1: alpha-D-Glucose => alpha-D-Glucose 6-phosphate. ATP + alpha-D-Glucose <=> ADP + alpha-D-Glucose 6-phosphate (R01786, EC 2.7.1.2). Catalysed by glucokinase: glk (AB182_06445).
Step 2: alpha-D-Glucose 6-phosphate <=> D-Fructose 6-phosphate (R13199, EC 5.3.1.9). Catalysed by glucose-6-phosphate isomerase: pgi (AB182_23520).
Step 3: D-Fructose 6-phosphate => D-Fructose 1,6-bisphosphate. ATP + D-Fructose 6-phosphate <=> ADP + D-Fructose 1,6-bisphosphate (R00756, EC 2.7.1.11). Catalysed by 6-phosphofructokinase 1: AB182_24645, AB182_24830; 6-phosphofructokinase 2: AB182_10230.
Step 4: D-Fructose 1,6-bisphosphate <=> Glycerone phosphate + D-Glyceraldehyde 3-phosphate (R01068, EC 4.1.2.13). Catalysed by fructose-bisphosphate aldolase, class II: AB182_03725, AB182_25825, AB182_25830, AB182_23225, AB182_24815; fructose-bisphosphate aldolase, class I: AB182_07700.
Step 5: Glycerone phosphate <=> D-Glyceraldehyde 3-phosphate. D-Glyceraldehyde 3-phosphate <=> Glycerone phosphate (R01015, EC 5.3.1.1). Catalysed by triosephosphate isomerase (TIM): AB182_24615.
Step 6: D-Glyceraldehyde 3-phosphate <=> 3-Phospho-D-glyceroyl phosphate. D-Glyceraldehyde 3-phosphate + Orthophosphate + NAD+ <=> 3-Phospho-D-glyceroyl phosphate + NADH + H+ (R01061, EC 1.2.1.12). Catalysed by glyceraldehyde 3-phosphate dehydrogenase (phosphorylating): AB182_09920, AB182_12160, AB182_12755.
Step 7: 3-Phospho-D-glyceroyl phosphate <=> 3-Phospho-D-glycerate. ATP + 3-Phospho-D-glycerate <=> ADP + 3-Phospho-D-glyceroyl phosphate (R01512, EC 2.7.2.3). Catalysed by phosphoglycerate kinase: AB182_03720.
Step 8: 3-Phospho-D-glycerate <=> 2-Phospho-D-glycerate. 2-Phospho-D-glycerate <=> 3-Phospho-D-glycerate (R01518, EC 5.4.2.11, 5.4.2.12). Catalysed by 2,3-bisphosphoglycerate-dependent phosphoglycerate mutase: gpmA (AB182_17480); 2,3-bisphosphoglycerate-independent phosphoglycerate mutase: AB182_26150; 2,3-bisphosphoglycerate-dependent phosphoglycerate mutase: AB182_21765.
Step 9: 2-Phospho-D-glycerate <=> Phosphoenolpyruvate. 2-Phospho-D-glycerate <=> Phosphoenolpyruvate + H2O (R00658, EC 4.2.1.11). Catalysed by enolase 1/2/3: AB182_20220, eno (AB182_04525).
Step 10: Phosphoenolpyruvate => Pyruvate. ATP + Pyruvate <=> ADP + Phosphoenolpyruvate (R00200, EC 2.7.1.40). Catalysed by pyruvate kinase: AB182_10425, AB182_15620.

Reaction sequence 2
Step 1: Oxaloacetate => Phosphoenolpyruvate. ATP + Oxaloacetate <=> ADP + Phosphoenolpyruvate + CO2 (R00341, EC 4.1.1.49). Catalysed by phosphoenolpyruvate carboxykinase (ATP): AB182_27395.
Step 2: Phosphoenolpyruvate <=> 2-Phospho-D-glycerate. Reaction R00658 (AB182_20220, eno), as in step 9 of reaction sequence 1.
Step 3: 2-Phospho-D-glycerate <=> 3-Phospho-D-glycerate. Reaction R01518 (gpmA, AB182_26150, AB182_21765), as in step 8 of reaction sequence 1.
Step 4: 3-Phospho-D-glycerate <=> 3-Phospho-D-glyceroyl phosphate. Reaction R01512 (AB182_03720), as in step 7 of reaction sequence 1.
Step 5: 3-Phospho-D-glyceroyl phosphate <=> D-Glyceraldehyde 3-phosphate. Reaction R01061 (AB182_09920, AB182_12160, AB182_12755), as in step 6 of reaction sequence 1.
Step 6: D-Glyceraldehyde 3-phosphate <=> Glycerone phosphate. Reaction R01015 (AB182_24615), as in step 5 of reaction sequence 1.
Step 7: Glycerone phosphate + D-Glyceraldehyde 3-phosphate <=> D-Fructose 1,6-bisphosphate. Reaction R01068 (AB182_03725, AB182_25825, AB182_25830, AB182_23225, AB182_24815, AB182_07700), as in step 4 of reaction sequence 1.
Step 8: D-Fructose 1,6-bisphosphate => D-Fructose 6-phosphate. D-Fructose 1,6-bisphosphate + H2O <=> D-Fructose 6-phosphate + Orthophosphate (R00762, EC 3.1.3.11). Catalysed by fructose-1,6-bisphosphatase II: AB182_24595; fructose-1,6-bisphosphatase I: AB182_22545.

Reaction sequence 3
Step 1: Pyruvate + Thiamin diphosphate => 2-(alpha-Hydroxyethyl)thiamine diphosphate. Pyruvate + Thiamin diphosphate <=> 2-(alpha-Hydroxyethyl)thiamine diphosphate + CO2 (R00014, EC 1.2.4.1). Catalysed by pyruvate dehydrogenase E1 component: aceE (AB182_21140).
Step 2: 2-(alpha-Hydroxyethyl)thiamine diphosphate + Enzyme N6-(lipoyl)lysine <=> [Dihydrolipoyllysine-residue acetyltransferase] S-acetyldihydrolipoyllysine + Thiamin diphosphate (R03270, EC 1.2.4.1). Catalysed by pyruvate dehydrogenase E1 component: aceE.
Step 3: [Dihydrolipoyllysine-residue acetyltransferase] S-acetyldihydrolipoyllysine <=> Acetyl-CoA + Enzyme N6-(dihydrolipoyl)lysine. Acetyl-CoA + Enzyme N6-(dihydrolipoyl)lysine <=> CoA + [Dihydrolipoyllysine-residue acetyltransferase] S-acetyldihydrolipoyllysine (R02569, EC 2.3.1.12). Catalysed by pyruvate dehydrogenase E2 component (dihydrolipoyllysine-residue acetyltransferase): aceF (AB182_21135).
  Alternative to steps 1-3: Pyruvate => Acetyl-CoA. Pyruvate + CoA + NAD+ <=> Acetyl-CoA + CO2 + NADH + H+ (R00209, EC 1.2.1.104). Catalysed by pyruvate dehydrogenase E1 component: aceE; dihydrolipoyl dehydrogenase: AB182_21130; pyruvate dehydrogenase E2 component (dihydrolipoyllysine-residue acetyltransferase): aceF. Alternatively: 2 Reduced ferredoxin + Acetyl-CoA + CO2 + 2 H+ <=> 2 Oxidized ferredoxin + Pyruvate + CoA (R01196, EC 1.2.7.1). Catalysed by pyruvate-ferredoxin/flavodoxin oxidoreductase: AB182_11905, AB182_12850. Alternatively: Pyruvate + CoA + Oxidized flavodoxin <=> Acetyl-CoA + CO2 + Reduced flavodoxin (R10866, EC 1.2.8.1). Catalysed by pyruvate-ferredoxin/flavodoxin oxidoreductase: AB182_11905, AB182_12850.
Step 4: Enzyme N6-(dihydrolipoyl)lysine <=> Enzyme N6-(lipoyl)lysine. Enzyme N6-(dihydrolipoyl)lysine + NAD+ <=> Enzyme N6-(lipoyl)lysine + NADH + H+ (R07618, EC 1.8.1.4). Catalysed by dihydrolipoyl dehydrogenase: AB182_21130.

Further reactions
  alpha-D-Glucose <=> beta-D-Glucose (R01602, EC 5.1.3.3). Catalysed by aldose 1-epimerase: AB182_05820, galM (AB182_17475), AB182_24935.
  beta-D-Glucose => beta-D-Glucose 6-phosphate. ATP + beta-D-Glucose <=> ADP + beta-D-Glucose 6-phosphate (R01600, EC 2.7.1.2). Catalysed by glucokinase: glk.
  alpha-D-Glucose 6-phosphate <=> beta-D-Glucose 6-phosphate (R02739, EC 5.1.3.15, 5.3.1.9). Catalysed by glucose-6-phosphate 1-epimerase: AB182_09915; glucose-6-phosphate isomerase: pgi.
  alpha-D-Glucose 6-phosphate <=> beta-D-Fructose 6-phosphate (R02740, EC 5.3.1.9). Catalysed by glucose-6-phosphate isomerase: pgi.
  Pyruvate <=> Phosphoenolpyruvate. ATP + Pyruvate + H2O <=> AMP + Phosphoenolpyruvate + Orthophosphate (R00199, EC 2.7.9.2). Catalysed by pyruvate, water dikinase: AB182_10330.
  Acetate => Acetyl-CoA. ATP + Acetate + CoA <=> AMP + Diphosphate + Acetyl-CoA (R00235, EC 6.2.1.1). Catalysed by acetyl-CoA synthetase: AB182_23275.
  Acetaldehyde <=> Acetate. Acetaldehyde + NAD+ + H2O <=> Acetate + NADH + H+ (R00710, EC 1.2.1.3). Catalysed by aldehyde dehydrogenase (NAD+): AB182_11770.
  Acetaldehyde <=> Acetate. Acetaldehyde + NADP+ + H2O <=> Acetate + NADPH + H+ (R00711, EC 1.2.1.-). Catalysed by aldehyde dehydrogenase: AB182_14895.
  (S)-Lactate <=> Pyruvate. (S)-Lactate + NAD+ <=> Pyruvate + NADH + H+ (R00703, EC 1.1.1.27). Catalysed by L-lactate dehydrogenase: ldh (AB182_11700).
  Ethanol <=> Acetaldehyde. Ethanol + NADP+ <=> Acetaldehyde + NADPH + H+ (R00746, EC 1.1.1.2). Catalysed by alcohol/geraniol dehydrogenase (NADP+): AB182_22320; alcohol dehydrogenase (NADP+): AB182_10435, AB182_14745, AB182_14350.
  Ethanol <=> Acetaldehyde. Ethanol + NAD+ <=> Acetaldehyde + NADH + H+ (R00754, EC 1.1.1.1). Catalysed by alcohol dehydrogenase: AB182_24755; S-(hydroxymethyl)glutathione dehydrogenase / alcohol dehydrogenase: AB182_12720; acetaldehyde dehydrogenase / alcohol dehydrogenase: AB182_13300; alcohol dehydrogenase: AB182_14090.
  D-Glucose 1-phosphate => alpha-D-Glucose. D-Glucose 1-phosphate + H2O <=> alpha-D-Glucose + Orthophosphate (R00947, EC 3.1.3.10). Catalysed by glucose-1-phosphatase: AB182_24930.
  D-Glucose 1-phosphate <=> alpha-D-Glucose 6-phosphate (R00959, EC 5.4.2.2). Catalysed by phosphoglucomutase: AB182_17710.
  D-Glucose => alpha-D-Glucose 6-phosphate. Protein N(pi)-phospho-L-histidine + D-Glucose <=> Protein histidine + alpha-D-Glucose 6-phosphate (R02738, EC 2.7.1.199). Catalysed by sugar PTS system EIIA component: AB182_06315; glucose PTS system EIICB or EIICBA component: AB182_09600; maltose/glucose PTS system EIICB component: AB182_05920; glucose PTS system EIICBA or EIICB component: AB182_19345.
  Salicin => Salicin 6-phosphate. Protein N(pi)-phospho-L-histidine + Salicin <=> Protein histidine + Salicin 6-phosphate (R04394, EC 2.7.1.-). Catalysed by beta-glucoside (arbutin/salicin/cellobiose) PTS system EIICB component: AB182_04835; sugar PTS system EIIA component: AB182_06315.
  Salicin 6-phosphate => beta-D-Glucose 6-phosphate. Salicin 6-phosphate + H2O <=> Salicyl alcohol + beta-D-Glucose 6-phosphate (R05134, EC 3.2.1.86). Catalysed by 6-phospho-beta-glucosidase: AB182_10175; 6-phospho-beta-glucosidase: AB182_04245, AB182_17110, AB182_17235, AB182_17240, AB182_03810, AB182_04830, AB182_06745, AB182_07575, AB182_25485.
  Arbutin => Arbutin 6-phosphate. Protein N(pi)-phospho-L-histidine + Arbutin <=> Protein histidine + Arbutin 6-phosphate (R05132, EC 2.7.1.-). Catalysed by beta-glucoside (arbutin/salicin/cellobiose) PTS system EIICB component: AB182_04835; sugar PTS system EIIA component: AB182_06315.
  Arbutin 6-phosphate => beta-D-Glucose 6-phosphate. Arbutin 6-phosphate + H2O <=> Hydroquinone + beta-D-Glucose 6-phosphate (R05133, EC 3.2.1.86). Catalysed by 6-phospho-beta-glucosidase: AB182_10175; 6-phospho-beta-glucosidase: AB182_04245, AB182_17110, AB182_17235, AB182_17240, AB182_03810, AB182_04830, AB182_06745, AB182_07575, AB182_25485.

Compounds on the reference map, across all species
Pyruvate; Acetyl-CoA; D-Glucose; Acetate; Oxaloacetate; Thiamin diphosphate; Phosphoenolpyruvate; Acetaldehyde; D-Fructose 6-phosphate; D-Glucose 1-phosphate; Glycerone phosphate; D-Glyceraldehyde 3-phosphate; (S)-Lactate; 3-Phospho-D-glycerate; beta-D-Glucose; 3-Phospho-D-glyceroyl phosphate; alpha-D-Glucose; D-Fructose 1,6-bisphosphate; Ethanol; 2-Phospho-D-glycerate; alpha-D-Glucose 6-phosphate; 2,3-Bisphospho-D-glycerate; beta-D-Glucose 6-phosphate; Salicin; 2-(alpha-Hydroxyethyl)thiamine diphosphate; Arbutin; Arbutin 6-phosphate; Salicin 6-phosphate; Enzyme N6-(lipoyl)lysine; Enzyme N6-(dihydrolipoyl)lysine; [Dihydrolipoyllysine-residue acetyltransferase] S-acetyldihydrolipoyllysine

The pathway described above: Glycolysis / Gluconeogenesis - Phytobacter ursingii
KEGG pathway kin00010
Class: Metabolism > Carbohydrate metabolism

Glycolysis is the process of converting glucose into pyruvate and generating small amounts of ATP (energy) and NADH (reducing power). It is a central pathway that produces important precursor metabolites: six-carbon compounds of glucose-6P and fructose-6P and three-carbon compounds of glycerone-P, glyceraldehyde-3P, glycerate-3P, phosphoenolpyruvate, and pyruvate. Acetyl-CoA, another important precursor metabolite, is produced by oxidative decarboxylation of pyruvate. When the enzyme genes of this pathway are examined in completely sequenced genomes, the reaction steps of three-carbon compounds from glycerone-P to pyruvate form a conserved core module, which is found in almost all organisms and which sometimes contains operon structures in bacterial genomes. Gluconeogenesis is a synthesis pathway of glucose from noncarbohydrate precursors. It is essentially a reversal of glycolysis with minor variations of alternative paths.

Modules complete in this genome
  Glycolysis, core module involving three-carbon compounds (M00002)
  Gluconeogenesis, oxaloacetate => fructose-6P (M00003)
  Glycolysis (Embden-Meyerhof pathway), glucose => pyruvate (M00001)
  Pyruvate oxidation, pyruvate => acetyl-CoA (M00307)

Related pathways
  Citrate cycle (TCA cycle); Pentose phosphate pathway; Starch and sucrose metabolism; Pyruvate metabolism; Propanoate metabolism; Carbon fixation by Calvin cycle
